Organism: Roseospira goensis. Proteins placed by automatic annotation (unreviewed entries).

Sub-pathway: glutathione from L-cysteine and L-glutamate
Step 2 of 2: glutathione synthase (EC 6.3.2.3). Genes: gshB (GGD88_003477, A0A7W6S2J3)
  gamma-L-glutamyl-L-cysteine + glycine + ATP = glutathione + ADP + phosphate + H(+) [RHEA:13557]

Pathway: glutathione biosynthesis (sulfur metabolism) in Roseospira goensis.
